Clusters of the STRING functional association network
Organism: Neurospora crassa OR74A

HOPS complex: NCU09121, NCU05902, NCU06268, NCU06183, NCU05422
RAB geranylgeranylation: ypt-1, NCU01571, NCU03661, NCU05288, NCU06403, NCU07509, NCU03191, 17E5.300, NCU01453, NCU17239
Prenylation, and GDP dissociation inhibitor: ypt-1, NCU03661, NCU05288, NCU06403, 17E5.300
Eukaryotic translation initiation factor 4F complex, and Ribosomal small subunit binding: tif-1, NCU00457, NCU04473, NCU02076, NCU07868
Rab-protein geranylgeranyltransferase complex, and Centrosomin N-terminal motif 1: NCU01571, NCU07509, NCU03191, NCU01453, NCU17239
Mixed, incl. Gamma-adaptin ear (GAE) domain, and Dimerisation and cyclophilin-binding domain of Mon2: NCU07173, NCU06105, NCU07718, NCU07658, NCU00889, NCU08360, NCU12125
TRAPP complex: NCU11174, NCU11085, NCU01664, NCU06715, NCU02225, NCU04750, NCU08874, NCU05213, NCU06212, NCU03106, NCU06176, NCU12111, NCU05796, NCU04498, NCU03063
TRAPPII protein complex, and Sedlin, N-terminal conserved region: NCU11174, NCU11085, NCU06715, NCU02225, NCU04750, NCU08874, NCU05213, NCU06176, NCU12111, NCU05796
Sedlin, N-terminal conserved region, and TRAPPII protein complex: NCU11174, NCU06715, NCU02225, NCU08874, NCU12111
Exocyst: NCU03341, NCU03658, exo70, NCU06404, NCU00117, exo84, sec5, NCU09313, NCU01911, sec8, NCU09869
Exocyst: NCU03341, NCU00117, exo84, sec5, NCU09313, sec8
Mixed, incl. RHOT1 GTPase cycle, and DNA recombinase mediator complex: NCU08708, NCU05553, NCU01851, NCU08618, NCU03019, NCU16971
Mixed, incl. Clathrin binding, and Dynamin: NCU10618, NCU05414, NCU01255, NCU08438, NCU03440, NCU07793, NCU04652, NCU09673, NCU04295, NCU04121, NCU04115, NCU01068, NCU09688, NCU08761, NCU04345, NCU03998, NCU00291, NCU07518, NCU09721, NCU04935, NCU04783, NCU07138, NCU04100, NCU08686, NCU05178, NCU05232, NCU05228, mtp-2, mdv1, NCU07962, NCU06569, end-3, aps-2, irs-4, stk-38, NCU05693, NCU09469, NCU09461, NCU09808, eat-2, NCU00725, NCU00883, NCU00788, NCU03130, NCU02599, NCU01908, NCU02586, NCU02510, NCU00681
Clathrin binding, and trans-Golgi Network Vesicle Budding: NCU10618, NCU05414, NCU01255, NCU08438, NCU03440, NCU04652, NCU09673, NCU04295, NCU04121, NCU04115, NCU01068, NCU09688, NCU08761, NCU04345, NCU03998, NCU00291, NCU07518, NCU09721, NCU04935, NCU04783, NCU07138, NCU05178, NCU05232, NCU05228, NCU07962, NCU06569, end-3, aps-2, irs-4, stk-38, NCU05693, NCU09469, NCU09461, eat-2, NCU00725, NCU00883, NCU00788, NCU03130, NCU01908, NCU02586, NCU02510, NCU00681
Mixed, incl. Clathrin binding, and Dynamin: NCU10618, NCU01255, NCU03440, NCU04652, NCU09673, NCU04121, NCU04115, NCU01068, NCU09688, NCU08761, NCU04345, NCU03998, NCU00291, NCU09721, NCU04935, NCU04783, NCU07138, NCU05178, NCU05232, NCU05228, NCU06569, end-3, aps-2, irs-4, stk-38, NCU05693, NCU09469, NCU09461, eat-2, NCU00725, NCU00883, NCU00788, NCU03130, NCU01908, NCU02586, NCU02510, NCU00681
Mixed, incl. Clathrin binding, and EH domain: NCU10618, NCU01255, NCU03440, NCU04652, NCU09673, NCU04121, NCU04115, NCU01068, NCU09688, NCU08761, NCU04345, NCU03998, NCU09721, NCU04935, NCU04783, NCU05178, NCU05232, NCU05228, NCU06569, end-3, aps-2, irs-4, stk-38, NCU05693, NCU09469, NCU09461, eat-2, NCU00725, NCU03130, NCU02586, NCU02510, NCU00681
Clathrin coat, and EH domain: NCU10618, NCU01255, NCU03440, NCU04652, NCU09673, NCU04121, NCU04115, NCU01068, NCU09688, NCU04345, NCU03998, NCU09721, NCU04783, NCU05232, NCU05228, NCU06569, end-3, aps-2, irs-4, stk-38, NCU09469, NCU09461, eat-2, NCU00725, NCU03130, NCU02586, NCU02510
Clathrin coat, and ENTH domain: NCU10618, NCU03440, NCU04652, NCU09673, NCU04121, NCU04115, NCU09688, NCU04345, NCU03998, NCU09721, NCU04783, NCU05232, NCU05228, NCU06569, end-3, aps-2, stk-38, NCU09469, NCU09461, eat-2, NCU02586, NCU02510
Clathrin binding, and EH domain: NCU03440, NCU09673, NCU04115, NCU04345, NCU04783, NCU05232, end-3, aps-2, stk-38, NCU09469, eat-2, NCU02586, NCU02510
Clathrin light chain binding, and Regulation of endocytosis: NCU04115, NCU04783, NCU09469, eat-2, NCU02510
AP-2 adaptor complex, and AP-1/2/4 complex subunit beta: NCU03440, NCU09673, NCU04345, NCU05232, aps-2
AP-type membrane coat adaptor complex: NCU10618, NCU04652, NCU04121, NCU09688, NCU03998, NCU09721, NCU06569, NCU09461
Peroxisome fission, and Thiamine transport: NCU07793, NCU04100, mtp-2, mdv1, NCU09808, NCU02599
Phox homology, and Retromer complex: NCU04137, NCU04585, NCU01822, NCU03937, apg-12, NCU05560, NCU07020, NCU06284, vsp-6, NCU06257, NCU02743, NCU03221, vsp-5, snx-3, NCU16682, NCU11324
Retromer complex, and Vps5 C terminal like: NCU04137, NCU01822, apg-12, NCU07020, NCU06284, vsp-6, NCU06257, NCU02743, vsp-5, snx-3
Retromer complex: NCU04137, NCU01822, NCU07020, NCU06284, NCU02743
PXA domain, and PX-associated: NCU04585, NCU03937, NCU05560, NCU16682, NCU11324
Mixed, incl. SUN domain, and U1-like zinc finger: NCU04305, NCU04440, NCU06052, NCU02432, NCU07713
Mixed, incl. FAD-binding 8, and Focal adhesion: NCU07177, NCU06668, pls-1, nox-1, NCU09532, NCU07812, NCU09964, NCU05965, NCU09210, NCU05812, NCU07064, NCU06364, NCU06991, nor-1, NCU01970, NCU09736, NCU00876, NCU08374, nox-2, NCU01881
Mixed, incl. Focal adhesion, and FAD-binding 8: NCU07177, NCU06668, pls-1, nox-1, NCU07812, NCU09964, NCU09210, NCU05812, nor-1, NCU01970, NCU09736, NCU08374, nox-2, NCU01881
Mixed, incl. Focal adhesion, and FAD-binding 8: NCU06668, pls-1, nox-1, NCU07812, NCU09210, NCU05812, nor-1, nox-2
Mixed, incl. O-glycosylation of TSR domain-containing proteins, and Positive regulation of actin filament bundle assembly: NCU07177, NCU09964, NCU01970, NCU09736, NCU08374
Organellar ribosome: NCU06768, cyt-21, NCU03516, NCU01800, NCU03394, NCU01761, NCU03926, NCU04171, NCU08861, NCU03638, NCU03737, NCU01023, NCU01007, NCU06749, NCU08728, NCU06786, NCU01650, NCU04336, NCU01473, mrp-10, NCU06450, NCU04412, NCU04068, NCU07560, NCU07386, NCU07549, NCU02419, NCU06038, NCU06066, NCU05890, NCU05813, NCU07057, NCU04806, mrp-9, mrpl-4, NCU06542, NCU08329, NCU08299, NCU06958, NCU05717, NCU05714, NCU08552, NCU07852, NCU08410, NCU02757, NCU03094, NCU08120, NCU00564, NCU00977, NCU03230, NCU01894, rsm-25, NCU12023, NCU17114, NCU01474, NCU16833
Organellar ribosome: NCU06768, cyt-21, NCU03516, NCU01800, NCU03394, NCU01761, NCU03926, NCU04171, NCU08861, NCU03638, NCU03737, NCU01023, NCU01007, NCU06749, NCU08728, NCU06786, NCU01650, NCU04336, NCU01473, mrp-10, NCU06450, NCU04412, NCU04068, NCU07560, NCU07549, NCU02419, NCU06038, NCU05890, NCU05813, NCU07057, NCU04806, mrp-9, mrpl-4, NCU06542, NCU08329, NCU08299, NCU05717, NCU05714, NCU08552, NCU07852, NCU08410, NCU02757, NCU03094, NCU08120, NCU00564, NCU03230, NCU12023, NCU17114, NCU01474, NCU16833
Mixed, incl. Multivesicular body sorting pathway, and Magnesium transporter NIPA: NCU11209, NCU11041, NCU10430, ro-10, NCU03898, NCU01791, NCU04014, pacc-1, NCU04541, NCU00435, prr-4, NCU04457, vps27, cpr-8, NCU00251, NCU06942, NCU06940, NCU06939, NCU05929, NCU09900, NCU05753, prr-1, NCU04762, hse1, NCU01151, NCU06595, NCU07321, NCU08314, NCU06989, bro-1, NCU07991, NCU06218, NCU07843, NCU00814, palc-1, prr-5, prr-3, vsp-3, NCU00490, NCU02420, NCU05195, NCU01854, pef-1
Multivesicular body sorting pathway, and Calpain-like thiol protease family.: NCU11209, NCU11041, NCU10430, ro-10, NCU03898, NCU01791, NCU04014, pacc-1, NCU04541, NCU00435, prr-4, vps27, cpr-8, NCU00251, NCU06942, NCU06940, NCU06939, NCU09900, NCU05753, prr-1, hse1, NCU01151, NCU06595, NCU07321, NCU08314, bro-1, NCU07991, NCU07843, NCU00814, palc-1, prr-5, prr-3, vsp-3, NCU05195, NCU01854, pef-1
Endosomal Sorting Complex Required For Transport (ESCRT), and Late endosome to vacuole transport via multivesicular body sorting pathway: NCU11209, NCU11041, NCU10430, ro-10, NCU03898, NCU01791, NCU04014, NCU04541, NCU00435, vps27, NCU06942, NCU06940, NCU06939, NCU09900, NCU05753, hse1, NCU06595, NCU07321, NCU08314, bro-1, NCU07991, NCU07843, NCU00814, vsp-3, NCU05195, NCU01854
Endosomal Sorting Complex Required For Transport (ESCRT), and Late endosome to vacuole transport via multivesicular body sorting pathway: NCU11209, NCU11041, NCU10430, NCU03898, NCU01791, NCU04014, NCU04541, NCU00435, vps27, NCU06942, NCU05753, hse1, NCU06595, NCU07321, bro-1, NCU07991, NCU07843, NCU00814, vsp-3, NCU05195, NCU01854
ESCRT complex, and MIT domain: NCU11209, NCU10430, NCU03898, NCU01791, NCU04541, NCU00435, NCU06942, NCU05753, NCU06595, NCU07991, NCU07843, NCU00814, vsp-3, NCU05195, NCU01854
ESCRT complex: NCU11209, NCU10430, NCU03898, NCU01791, NCU00435, NCU05753, NCU06595, NCU07843, vsp-3, NCU05195
